Pathway: beta-Alanine metabolism - Legionella cherrii
KEGG pathway lcj00410
Organism: Legionella cherrii (Prokaryotes > Bacteria > other Gammaproteobacteria > Legionella)
The steps and any description are KEGG's general ones. This genome's genes are matched to them by orthology.
Class: Metabolism > Metabolism of other amino acids

[Reactions]
- Propenoyl-CoA <=> 3-Hydroxypropionyl-CoA. 3-Hydroxypropionyl-CoA <=> Propenoyl-CoA + H2O (R03045, EC 4.2.1.17). Catalysed by 3-hydroxyacyl-CoA dehydrogenase / enoyl-CoA hydratase / 3-hydroxybutyryl-CoA epimerase: yfcX (NCTC11976_02136).
- 3-Oxopropanoate => Acetyl-CoA. 3-Oxopropanoate + CoA + NAD+ <=> Acetyl-CoA + CO2 + NADH + H+ (R00705, EC 1.2.1.18, 1.2.1.27). Catalysed by malonate-semialdehyde dehydrogenase (acetylating) / methylmalonate-semialdehyde dehydrogenase: mmsA (NCTC11976_00500).
- 3-Oxopropanoate => Acetyl-CoA. 3-Oxopropanoate + CoA + NADP+ <=> Acetyl-CoA + CO2 + NADPH + H+ (R00706, EC 1.2.1.18). Catalysed by malonate-semialdehyde dehydrogenase (acetylating) / methylmalonate-semialdehyde dehydrogenase: mmsA.
- beta-Alanine <=> 3-Oxopropanoate. beta-Alanine + 2-Oxoglutarate <=> 3-Oxopropanoate + L-Glutamate (R00908, EC 2.6.1.19). Catalysed by 4-aminobutyrate aminotransferase / (S)-3-amino-2-methylpropionate transaminase / 5-aminovalerate transaminase: argD_2 (NCTC11976_02519), gabT (NCTC11976_00390).
- beta-Alanine => Pantothenate. ATP + (R)-Pantoate + beta-Alanine <=> AMP + Diphosphate + Pantothenate (R02473, EC 6.3.2.1). Catalysed by pantoate--beta-alanine ligase: panC (NCTC11976_00230).
- L-Aspartate => beta-Alanine. L-Aspartate <=> beta-Alanine + CO2 (R00489, EC 4.1.1.11). Catalysed by aspartate 1-decarboxylase: panD_1 (NCTC11976_00749), panD_2 (NCTC11976_01213).
- 3-Aminopropanal => beta-Alanine. 3-Aminopropanal + NAD+ + H2O <=> beta-Alanine + NADH + H+ (R00904, EC 1.2.1.3). Catalysed by aldehyde dehydrogenase (NAD+): ywdH (NCTC11976_03022).
- 4-Aminobutyraldehyde => 4-Aminobutanoate. 4-Aminobutyraldehyde + NAD+ + H2O <=> 4-Aminobutanoate + NADH + H+ (R02549, EC 1.2.1.3). Catalysed by aldehyde dehydrogenase (NAD+): ywdH.
